A KEGG organism pathway
Organism: Marinobacter adhaerens (Prokaryotes > Bacteria > other Gammaproteobacteria > Marinobacter)
The steps and any description are KEGG's general ones. This genome's genes are matched to them by orthology.

[Reactions]
* L-Aspartate => 4-Phospho-L-aspartate. ATP + L-Aspartate <=> ADP + 4-Phospho-L-aspartate (R00480, EC 2.7.2.4). Catalysed by aspartate kinase: HP15_3856, HP15_1320.
* Sulfate => Adenylyl sulfate. ATP + Sulfate <=> Diphosphate + Adenylyl sulfate (R00529, EC 2.7.7.4). Catalysed by sulfate adenylyltransferase subunit 1: HP15_2463; sulfate adenylyltransferase subunit 2: HP15_2462.
* Pyruvate + L-Aspartate 4-semialdehyde => (2S,4S)-4-Hydroxy-2,3,4,5-tetrahydrodipicolinate. L-Aspartate 4-semialdehyde + Pyruvate <=> (2S,4S)-4-Hydroxy-2,3,4,5-tetrahydrodipicolinate + H2O (R10147, EC 4.3.3.7). Catalysed by 4-hydroxy-tetrahydrodipicolinate synthase: dapA (HP15_2027).
* (2S,4S)-4-Hydroxy-2,3,4,5-tetrahydrodipicolinate => 2,3,4,5-Tetrahydrodipicolinate. 2,3,4,5-Tetrahydrodipicolinate + NAD+ + H2O <=> (2S,4S)-4-Hydroxy-2,3,4,5-tetrahydrodipicolinate + NADH + H+ (R04198, EC 1.17.1.8). Catalysed by 4-hydroxy-tetrahydrodipicolinate reductase: dapB (HP15_3079).
* (2S,4S)-4-Hydroxy-2,3,4,5-tetrahydrodipicolinate => 2,3,4,5-Tetrahydrodipicolinate. 2,3,4,5-Tetrahydrodipicolinate + NADP+ + H2O <=> (2S,4S)-4-Hydroxy-2,3,4,5-tetrahydrodipicolinate + NADPH + H+ (R04199, EC 1.17.1.8). Catalysed by 4-hydroxy-tetrahydrodipicolinate reductase: dapB.

[Other genes on the map]
* asd (HP15_1831): aspartate-semialdehyde dehydrogenase [K00133; EC 1.2.1.11]

This pathway is Monobactam biosynthesis - Marinobacter adhaerens.
KEGG pathway mad00261
Class: Metabolism > Biosynthesis of other secondary metabolites
